Organism: Jiangella ureilytica. Proteins placed by automatic annotation (unreviewed entries).

Sub-pathway: GMP from XMP (L-Gln route)
Step 1 of 1: GMP synthase (glutamine-hydrolyzing) (EC 6.3.5.2). Genes: guaA (E1212_19045, A0A4R4RKP7)
  XMP + L-glutamine + ATP + H2O = GMP + L-glutamate + AMP + diphosphate + 2 H(+) [RHEA:11680]

Pathway: GMP biosynthesis (purine metabolism) in Jiangella ureilytica.
